One subsystem of Path2Models BMID000000142254, a genome-scale metabolic model of Leishmania donovani: 10 reactions and 15 genes.
The model assigns no subsystems; reactions are grouped by the KEGG pathway of their KEGG reaction, so a group may be only a fragment of its pathway. Arrows are two-way because the pipeline did not curate directions.

- CO(2) + 3-Oxostearoyl-[acp] + holo-[acyl-carrier protein] <-> carboxyacetyl-[acyl-carrier protein] + palmitoyl-[acyl-carrier protein] in the intracellular. R07762 (EC 2.3.1.179, 2.3.1.199, 2.3.1.41), encoded by LDBPK_332860. KEGG R07762.
- H(+) + 3-Oxostearoyl-[acp] + NADPH <-> 3-Hydroxyoctadecanoyl-[acp] + NADP(+) in the intracellular. R07763 (EC 1.1.1.100), encoded by LDBPK_272390 or LDBPK_340010. KEGG R07763.
- H2O + (2E)-Octadecenoyl-[acp] <-> 3-Hydroxyoctadecanoyl-[acp] in the intracellular. R07764 (EC 4.2.1.134), encoded by LDBPK_050280. KEGG R07764.
- H(+) + 3-oxooctadecanoyl-CoA(4-) + NADPH <-> 3-hydroxyoctadecanoyl-CoA(4-) + NADP(+) in the intracellular. R07759 (EC 1.1.1.-, 1.1.1.211, 1.1.1.330), encoded by LDBPK_272390 or LDBPK_340010. KEGG R07759.
- H2O + trans-2-octadecenoyl-CoA(4-) <-> 3-hydroxyoctadecanoyl-CoA(4-) in the intracellular. R07760 (EC 4.2.1.-, 4.2.1.134, 4.2.1.17, 4.2.1.74), encoded by LDBPK_050280. KEGG R07760.
- H(+) + NADPH + trans-2-octadecenoyl-CoA(4-) <-> stearoyl-CoA(4-) + NADP(+) in the intracellular. R07761 (EC 1.3.1.-, 1.3.1.38), encoded by LDBPK_251850. KEGG R07761.
- 2 H(+) + 2 ferrocytochrome b5 + stearoyl-CoA(4-) + dioxygen <-> 2 ferricytochrome b5 + 2 H2O + oleoyl-CoA(4-) in the intracellular. steroyl-CoA,hydrogen-donor:oxygen oxidoreductase (EC 1.14.19.1), encoded by LDBPK_140520 or LDBPK_242340. KEGG R02222.
- H(+) + NADH(2-) + (2E)-Octadecenoyl-[acp] <-> Octadecanoyl-[acyl-carrier protein] + NAD(+) in the intracellular. R07765 (EC 1.3.1.93), encoded by LDBPK_340630 or LDBPK_251850. KEGG R07765.
- Oleoyl-[acyl-carrier protein] + 2 H2O + an oxidized electron acceptor <-> Octadecanoyl-[acyl-carrier protein] + AH2 + dioxygen in the intracellular. Acyl-[acyl-carrier-protein],hydrogen-donor:oxygen oxidoreductase (EC 1.14.19.2), encoded by LDBPK_140520 or LDBPK_242340. KEGG R03370.
- H2O + palmitoyl-CoA <-> H(+) + palmitate + CoA in the intracellular. Palmitoyl-CoA hydrolase (EC 3.1.2.2, 3.1.2.22), encoded by LDBPK_010490 or LDBPK_010510 or LDBPK_010520 or LDBPK_010540 or LDBPK_010550 or LDBPK_030220 or LDBPK_130300. KEGG R01274.

Genes: LDBPK_332860, LDBPK_272390, LDBPK_340010, LDBPK_340630, LDBPK_251850, LDBPK_050280, LDBPK_140520, LDBPK_242340, LDBPK_010490, LDBPK_010510, LDBPK_010520, LDBPK_010540, LDBPK_010550, LDBPK_030220, LDBPK_130300

Subsystem: Biosynthesis of unsaturated fatty acids